Fatty Acid Degradation in Bordetella bronchiseptica 253
Subsystem of EMBL GEMs Bordetella bronchiseptica 253, a genome-scale metabolic model of Bordetella bronchiseptica 253. It holds 3 reactions and 6 genes.
The model file names no subsystems; reactions are grouped by the subsystem or pathway that their identifiers have in BiGG, VMH, KEGG or MetaCyc, so a group may be only a fragment of its pathway.

reaction | equation | compartment | EC | gene rule | PMID
ACOAD1: Acyl-CoA dehydrogenase (butanoyl-CoA) | Crotonoyl-CoA + H+ + Nicotinamide adenine dinucleotide - reduced => Butanoyl-CoA + Nicotinamide adenine dinucleotide | cytosol | 1.3.99.2 | YP_006966531.1 or YP_006968880.1 | -
ACOAD2: Acyl-CoA dehydrogenase (hexanoyl-CoA) | H+ + Trans-Hex-2-enoyl-CoA + Nicotinamide adenine dinucleotide - reduced => Hexanoyl-CoA (n-C6:0CoA) + Nicotinamide adenine dinucleotide | cytosol | 1.3.1.44 | YP_006966531.1 or YP_006967785.1 or YP_006968880.1 | -
FACOAL140: Fatty acid  CoA ligase  tetradecanoate | ATP + Coenzyme A + Tetradecanoate (n-C14:0) => AMP + Diphosphate + Tetradecanoyl-CoA (n-C14:0CoA) | cytosol | - | YP_006967240.1 or YP_006968386.1 or YP_006969006.1 | -

Genes: YP_006966531.1, YP_006968880.1, YP_006967785.1, YP_006967240.1, YP_006968386.1, YP_006969006.1